Oxidative phosphorylation in Gymnodinialimonas ceratoperidinii

Class: Energy metabolism. Proteins placed by automatic annotation (unreviewed entries).

Member: cytochrome-c oxidase (EC 7.1.1.9). Genes: ccoN (KYE46_03795, A0A8F6TYQ2)
  4 Fe(II)-[cytochrome c] + O2 + 8 H(+)(in) = 4 Fe(III)-[cytochrome c] + 2 H2O + 4 H(+)(out) [RHEA:11436]
